Protein glycosylation in Actinacidiphila paucisporea

Class: Protein modification. Proteins placed by automatic annotation (unreviewed entries).

Other members. Genes: SAMN05216499_107147 (A0A1M7EZX5)
